Fatty acids biosynthesis in Chitinophaga agri H33E-04

Genome GCF_010093065.1 (Bacteroidota); 15 of 15 orthologous groups present.

- AccA, Acetyl-CoA carboxylase alpha subunit (COG0825; EC 6.4.1.2): GWR21_RS12655 (WP_162332105.1, 317 aa)
  hydrogencarbonate + acetyl-CoA + ATP = malonyl-CoA + ADP + phosphate + H(+)
- AccB, Biotin carboxyl carrier protein (COG0511): GWR21_RS23725 (WP_162334118.1, 159 aa)
- AccC, Biotin carboxylase (COG0439; EC 6.3.4.14): GWR21_RS23730 (WP_162334119.1, 445 aa)
  N(6)-biotinyl-L-lysyl-[protein] + hydrogencarbonate + ATP = N(6)-carboxybiotinyl-L-lysyl-[protein] + ADP + phosphate + H(+)
- AccD, Acetyl-CoA carboxylase beta subunit (COG0777; EC 6.4.1.2): GWR21_RS05145 (WP_162330700.1, 282 aa)
  hydrogencarbonate + acetyl-CoA + ATP = malonyl-CoA + ADP + phosphate + H(+)
- FabD, Malonyl CoA-acyl carrier protein transacylase (COG0331; EC 2.3.1.39): GWR21_RS14115 (WP_162332371.1, 297 aa)
  holo-[ACP] + malonyl-CoA = malonyl-[ACP] + CoA
- FabH, 3-oxoacyl-[acyl-carrier-protein] synthase III (COG0332; EC 2.3.1.41;EC 2.3.1.180): GWR21_RS04295 (WP_162330550.1, 354 aa), GWR21_RS13615 (WP_162332276.1, 378 aa), GWR21_RS14085 (WP_162332365.1, 332 aa), GWR21_RS26180 (WP_162334666.1, 623 aa)
  a fatty acyl-[ACP] + malonyl-[ACP] + H(+) = a 3-oxoacyl-[ACP] + holo-[ACP] + CO2; malonyl-[ACP] + acetyl-CoA + H(+) = 3-oxobutanoyl-[ACP] + CO2 + CoA
- FabG, 3-oxoacyl-[acyl-carrier-protein] reductase (COG1028; EC 1.1.1.100): GWR21_RS00425 (WP_162329815.1, 707 aa), GWR21_RS00550 (WP_162329840.1, 249 aa), GWR21_RS00835 (WP_162329894.1, 249 aa), GWR21_RS02155 (WP_162330140.1, 244 aa), GWR21_RS03150 (WP_162330330.1, 247 aa), GWR21_RS03390 (WP_162330377.1, 265 aa), GWR21_RS06410 (WP_162330922.1, 202 aa), GWR21_RS06470 (WP_202929062.1, 264 aa), GWR21_RS07360 (WP_162331102.1, 263 aa), GWR21_RS07380 (WP_162331106.1, 336 aa), GWR21_RS08680 (WP_162331355.1, 198 aa), GWR21_RS08805 (WP_162331380.1, 252 aa), GWR21_RS10185 (WP_162331636.1, 199 aa), GWR21_RS10695 (WP_162331737.1, 246 aa), GWR21_RS12815 (WP_162332130.1, 264 aa), GWR21_RS13370 (WP_162332230.1, 263 aa), GWR21_RS13500 (WP_262888501.1, 254 aa), GWR21_RS16475 (WP_162332809.1, 250 aa), GWR21_RS16480 (WP_162332810.1, 246 aa), GWR21_RS19935 (WP_162333449.1, 249 aa), GWR21_RS20320 (WP_162333518.1, 269 aa), GWR21_RS20550 (WP_162333561.1, 288 aa), GWR21_RS22795 (WP_162333954.1, 261 aa), GWR21_RS24700 (WP_162334301.1, 242 aa), GWR21_RS25410 (WP_202928992.1, 260 aa), GWR21_RS25435 (WP_162334522.1, 260 aa), GWR21_RS25855 (WP_162334602.1, 253 aa), GWR21_RS27520 (WP_162334920.1, 252 aa), GWR21_RS29000 (WP_162335188.1, 245 aa), GWR21_RS29700 (WP_162335315.1, 456 aa), GWR21_RS31015 (WP_162335563.1, 266 aa)
  a (3R)-hydroxyacyl-[ACP] + NADP(+) = a 3-oxoacyl-[ACP] + NADPH + H(+)
- FabA, 3-hydroxymyristoyl/3-hydroxydecanoyl-[acyl carrier protein] dehydratase (COG0764; EC 4.2.1.59): GWR21_RS21930 (WP_162333818.1, 471 aa), GWR21_RS24785 (WP_162334329.1, 121 aa), GWR21_RS31020 (WP_162335564.1, 148 aa)
  a (3R)-hydroxyacyl-[ACP] = a (2E)-enoyl-[ACP] + H2O
- FabI, Enoyl-[acyl-carrier-protein] reductase (COG0623; EC 1.3.1.9): GWR21_RS13805 (WP_162332312.1, 270 aa)
  a 2,3-saturated acyl-[ACP] + NAD(+) = a (2E)-enoyl-[ACP] + NADH + H(+)
- FabB, 3-oxoacyl-[acyl-carrier-protein] synthase (COG0304; EC 2.3.1.41): GWR21_RS00260 (WP_162329782.1, 417 aa), GWR21_RS13580 (WP_162332270.1, 344 aa), GWR21_RS13585 (WP_162332271.1, 404 aa), GWR21_RS16590 (WP_162332831.1, 420 aa), GWR21_RS17485 (WP_162332992.1, 417 aa), GWR21_RS24705 (WP_162334303.1, 407 aa), GWR21_RS24735 (WP_238429995.1, 383 aa), GWR21_RS24750 (WP_162334317.1, 203 aa), GWR21_RS24760 (WP_162334321.1, 404 aa), GWR21_RS24765 (WP_238429997.1, 354 aa), GWR21_RS31025 (WP_162335565.1, 423 aa)
  a fatty acyl-[ACP] + malonyl-[ACP] + H(+) = a 3-oxoacyl-[ACP] + holo-[ACP] + CO2
- PaaJ, Acetyl-CoA acetyltransferase (COG0183; EC 2.3.1.9): GWR21_RS11735 (WP_162331934.1, 392 aa), GWR21_RS14790 (WP_162332498.1, 391 aa), GWR21_RS21605 (WP_162333757.1, 400 aa)
  2 acetyl-CoA = acetoacetyl-CoA + CoA
- FadB, 3-hydroxyacyl-CoA dehydrogenase (COG1250; EC 1.1.1.35): GWR21_RS14570 (WP_162332455.1, 799 aa), GWR21_RS19090 (WP_162333289.1, 286 aa), GWR21_RS20300 (WP_162333515.1, 225 aa), GWR21_RS26415 (WP_162334711.1, 296 aa)
  a (3S)-3-hydroxyacyl-CoA + NAD(+) = a 3-oxoacyl-CoA + NADH + H(+)
- CaiD, Enoyl-CoA hydratase/carnithine racemase (COG1024; EC 4.2.1.17;EC 4.2.1.149): GWR21_RS11270 (WP_162331847.1, 259 aa), GWR21_RS14570 (WP_162332455.1, 799 aa), GWR21_RS16995 (WP_162332907.1, 258 aa), GWR21_RS18625 (WP_162333201.1, 259 aa), GWR21_RS23760 (WP_162334125.1, 259 aa)
  (1) a 4-saturated-(3S)-3-hydroxyacyl-CoA = a (3E)-enoyl-CoA + H2O. (2) a (3S)-3-hydroxyacyl-CoA = a (2E)-enoyl-CoA + H2O; (R)-carnitinyl-CoA = crotonobetainyl-CoA + H2O
- CaiA, Acyl-CoA dehydrogenase (COG1960; EC 1.3.99.-): GWR21_RS06910 (WP_162331015.1, 454 aa), GWR21_RS07340 (WP_162331098.1, 498 aa), GWR21_RS11205 (WP_162331835.1, 379 aa), GWR21_RS20775 (WP_162333603.1, 597 aa), GWR21_RS21970 (WP_162333826.1, 379 aa), GWR21_RS26445 (WP_162334717.1, 392 aa)
- AcpP, Acyl carrier protein (COG0236): GWR21_RS13075 (WP_162332174.1, 79 aa), GWR21_RS13590 (WP_317165874.1, 98 aa), GWR21_RS17490 (WP_012788038.1, 78 aa), GWR21_RS22700 (WP_162333935.1, 877 aa), GWR21_RS24710 (WP_162334304.1, 85 aa), GWR21_RS24755 (WP_162334319.1, 86 aa), GWR21_RS28200 (WP_162335040.1, 2131 aa), GWR21_RS28205 (WP_162335041.1, 3269 aa), GWR21_RS28400 (WP_162335079.1, 5363 aa), GWR21_RS28435 (WP_162335086.1, 4045 aa), GWR21_RS31030 (WP_162335566.1, 84 aa)
